Organism: Quercus lobata
Source: MapMan bin assignment (PLAZA 5.0)

Genes assigned to this bin (1):
- NDHL (inorganic carbon transport protein-like protein)

MapMan bin: Photosynthesis > photophosphorylation > chlororespiration > NADH dehydrogenase-like (NDH) complex > subcomplex A > component NdhL
Identifier: 1.1.8.1.2.5
Parent bin: Photosynthesis > photophosphorylation > chlororespiration > NADH dehydrogenase-like (NDH) complex > subcomplex A
